Sec pathway in Dissulfurimicrobium hydrothermale Sh68

Genome GCF_022026155.1 (Other_Bacteria); 7 of 9 orthologous groups present.

- SecA, Preprotein translocase subunit SecA (COG0653): LGS26_RS02025 (WP_237889003.1, 846 aa)
- SecE, Preprotein translocase subunit SecE (COG0690): LGS26_RS04290 (WP_237889522.1, 94 aa)
- SecG, Protein translocase subunit SecG (COG1314): LGS26_RS08495 (WP_237888448.1, 120 aa)
- SecY, Preprotein translocase subunit SecY (COG0201): LGS26_RS03630 (WP_237889282.1, 433 aa)
- Srp, Signal recognition particle GTPase Srp/Ffh (COG0541): LGS26_RS08070 (WP_237888371.1, 443 aa)
- FtsY, Signal recognition particle GTPase FtsY (COG0552): LGS26_RS04170 (WP_237889464.1, 372 aa)
- YidC, Membrane protein insertase Oxa1/YidC/SpoIIIJ (COG0706): LGS26_RS04490 (WP_237889637.1, 553 aa)
Not found in this genome: SecB (COG1952), Oxa1 (COG1422)
